Organism: Rattus norvegicus (translated from human by orthology)
Evidence: text mining, prediction, high-throughput screens or automatic expansion of pathway diagrams; not curated as such by hand

Text-mined or predicted regulation:
Hmga2 regulates transcription of [this gene product] [PAZAR, DoRothEA confidence D; PMID 10082546, 9199299]
Irf9 induces transcription of [this gene product] [ExTRI; PMID 20038197, 7843405]
Lrrfip1 induces transcription of [this gene product] [ExTRI, GEREDB; PMID 20453844, 23557936]
Tp53 (Cellular tumor antigen p53) induces transcription of [this gene product] [ExTRI; PMID 17564708, 24180280]
A6HI87 induces transcription of [this gene product] [ExTRI; PMID 8660964]
A6HIF1 induces transcription of [this gene product] [ExTRI; PMID 16954376]
Aire induces transcription of [this gene product] [GEREDB; PMID 11274163]
Ezh2 induces transcription of [this gene product] [ExTRI; PMID 23918984]
F7EYG9 induces transcription of [this gene product] [ExTRI; PMID 15194680]
Mbd2 induces transcription of [this gene product] [ExTRI; PMID 24656046]
Myc (Myc proto-oncogene protein) induces transcription of [this gene product] [ExTRI; PMID 3856253]
Nr1i2 (Nuclear receptor subfamily 1 group I member 2) induces transcription of [this gene product] [ExTRI; PMID 12529558]
Prdm10 induces transcription of [this gene product] [ExTRI; PMID 20200155]
Rax (Retinal homeobox protein Rx) induces transcription of [this gene product] [ExTRI; PMID 23911869]
Zfp362 induces transcription of [this gene product] [ExTRI; PMID 3856253]
Zgpat (Zinc finger CCCH-type with G patch domain-containing protein) induces transcription of [this gene product] [ExTRI; PMID 17652396]
Transcription factors without a cited paper, each regulates transcription of [this gene product]: A0A8I5ZMQ8, Foxa1 [PAZAR, DoRothEA confidence D]; Pgr [RegNetwork, TRED, DoRothEA confidence D]

Target: Ifnb1
Identifier: P70499
Protein name: Interferon beta